GMP biosynthesis in Bifidobacterium catulorum

Class: Purine metabolism. Proteins placed by automatic annotation (unreviewed entries).

Sub-pathway: GMP from XMP (L-Gln route)
Step 1 of 1: GMP synthase (glutamine-hydrolyzing) (EC 6.3.5.2). Genes: guaA (DF200_00810, A0A2U2MVB5)
  XMP + L-glutamine + ATP + H2O = GMP + L-glutamate + AMP + diphosphate + 2 H(+) [RHEA:11680]
